octaprenyl diphosphate biosynthesis

Organism: Zea mays CML333
Source: MaizeGDB_E2P2_CML333 E2P2 pathway table (computationally predicted pathway/genome database)

Identifier: PWY-5783
Pathway class: All-trans Polyprenyl Diphosphate Biosynthesis
Linked pathways: all-trans-octaprenyl diphosphate -> demethylmenaquinol-8 biosynthesis I; (2E,6E)-farnesyl diphosphate -> trans, trans-farnesyl diphosphate biosynthesis; all-trans-octaprenyl diphosphate -> demethylmenaquinol-8 biosynthesis I -> ubiquinol-8 biosynthesis (early decarboxylation)
Evidence in the reference record: experimental

Summary (from the reference record of this pathway):
In this pathway multiple units of isopentenyl diphosphate (IPP) undergo a series of polymerizations to form a polyisoprenoid chain.

The sequential addition of isoprenyl units to (2E,6E)-farnesyl diphosphate is performed by polyprenyl diphosphate synthase enzymes such as the Escherichia coli enzyme octaprenyl diphosphate synthase.

Additional isoprenoid units are added to a maximal length that is determined by the specific enzyme. Most organisms generate polyprenyl chains of predominantly one length. Once completed, the polyprenyl chain is incorporated into other molecules, such as quinones. The enzyme that attaches the polyprenyl chain to the quinone precursor molecule does not have a preference towards a particular length. Thus, the length of the polyprenyl chain in the mature quinone molecule is determined by the predominant polyprenyl diphosphate synthase enzyme of the organism.

In most organisms there is one type of a predominant quinone, with a specific polyprenyl chain length. However, most organisms also have minor amounts of quinones with a different polyprenyl chain length. Quinones containing chains of 8 prenyl units are found in all kingdoms of life. They are particularly common among the Archaea (in the form of menaquinone-8) and the Enterobacteriaceae. For a review detailing the distribution of polyprenyl chain length in different bacteria, see [PMID 7022156].

In Escherichia coli K-12 the initial addition of two isoprenyl units to form (2E,6E)-farnesyl diphosphate is catalyzed by geranyl diphosphate synthase / farnesyl diphosphate synthase, encoded by ispA. Additional isoprenoid units are added sequentially to a maximal length of 8 units by octaprenyl diphosphate synthase, encoded by ispB.

Reactions in order:
1. (2E,6E)-farnesyl diphosphate + 5 3-methylbut-3-en-1-yl diphosphate => all-trans-octaprenyl diphosphate + 5 diphosphate (EC 2.5.1.90; RXN-8992)
   enzyme: all-trans-octaprenyl-diphosphate synthase, encoded by Zm00026ab300260

Genes (1): Zm00026ab300260
